CDP-diacylglycerol biosynthesis in Palleronia marisminoris

Class: Phospholipid metabolism. Proteins placed by automatic annotation (unreviewed entries).

Sub-pathway: CDP-diacylglycerol from sn-glycerol 3-phosphate
Step 3 of 3: phosphatidate cytidylyltransferase (EC 2.7.7.41). Genes: cdsA (PAM7066_00107, A0A1Y5R8C2)
  a 1,2-diacyl-sn-glycero-3-phosphate + CTP + H(+) = a CDP-1,2-diacyl-sn-glycerol + diphosphate [RHEA:16229]
